# Lysine biosynthesis - Enterococcus gallinarum
KEGG pathway ega00300
Organism: Enterococcus gallinarum (Prokaryotes > Bacteria > Bacilli > Enterococcus)
Projected from a reference pathway through KEGG orthologs, so not all of it need apply to this organism.
Class: Metabolism > Amino acid metabolism

## Lysine biosynthesis, succinyl-DAP pathway, aspartate => lysine (module M00016, partly present)
(1) L-Aspartate => 4-Phospho-L-aspartate. ATP + L-Aspartate <=> ADP + 4-Phospho-L-aspartate (R00480, EC 2.7.2.4). Catalysed by aspartate kinase: AL523_08370.
(2) 4-Phospho-L-aspartate => L-Aspartate 4-semialdehyde. L-Aspartate 4-semialdehyde + Orthophosphate + NADP+ <=> 4-Phospho-L-aspartate + NADPH + H+ (R02291, EC 1.2.1.11). Catalysed by aspartate-semialdehyde dehydrogenase: AL523_01970.
(3) L-Aspartate 4-semialdehyde => (2S,4S)-4-Hydroxy-2,3,4,5-tetrahydrodipicolinate. L-Aspartate 4-semialdehyde + Pyruvate <=> (2S,4S)-4-Hydroxy-2,3,4,5-tetrahydrodipicolinate + H2O (R10147, EC 4.3.3.7). Catalysed by 4-hydroxy-tetrahydrodipicolinate synthase: AL523_15500, dapA (AL523_08655), AL523_01675.
(4) (2S,4S)-4-Hydroxy-2,3,4,5-tetrahydrodipicolinate => 2,3,4,5-Tetrahydrodipicolinate. 2,3,4,5-Tetrahydrodipicolinate + NAD+ + H2O <=> (2S,4S)-4-Hydroxy-2,3,4,5-tetrahydrodipicolinate + NADH + H+ (R04198, EC 1.17.1.8). Catalysed by 4-hydroxy-tetrahydrodipicolinate reductase: AL523_01680. Alternatively: 2,3,4,5-Tetrahydrodipicolinate + NADP+ + H2O <=> (2S,4S)-4-Hydroxy-2,3,4,5-tetrahydrodipicolinate + NADPH + H+ (R04199, EC 1.17.1.8). Catalysed by 4-hydroxy-tetrahydrodipicolinate reductase: AL523_01680.
(5) 2,3,4,5-Tetrahydrodipicolinate => N-Succinyl-2-L-amino-6-oxoheptanedioate. Succinyl-CoA + 2,3,4,5-Tetrahydrodipicolinate + H2O <=> CoA + N-Succinyl-2-L-amino-6-oxoheptanedioate (R04365, EC 2.3.1.117). Catalysed by 2,3,4,5-tetrahydropyridine-2,6-dicarboxylate N-succinyltransferase: dapD (AL523_01685).
(6) N-Succinyl-2-L-amino-6-oxoheptanedioate <=> N-Succinyl-LL-2,6-diaminoheptanedioate. N-Succinyl-LL-2,6-diaminoheptanedioate + 2-Oxoglutarate <=> N-Succinyl-2-L-amino-6-oxoheptanedioate + L-Glutamate (R04475, EC 2.6.1.17). Catalysed by acetylornithine/N-succinyldiaminopimelate aminotransferase: AL523_07080.
(7) N-Succinyl-LL-2,6-diaminoheptanedioate => LL-2,6-Diaminoheptanedioate. Reaction R02734. No gene is listed for this step.
(8) LL-2,6-Diaminoheptanedioate <=> meso-2,6-Diaminoheptanedioate (R02735, EC 5.1.1.7). Catalysed by diaminopimelate epimerase: AL523_01660.
(9) meso-2,6-Diaminoheptanedioate => L-Lysine. meso-2,6-Diaminoheptanedioate <=> L-Lysine + CO2 (R00451, EC 4.1.1.20). Catalysed by diaminopimelate decarboxylase: lysA (AL523_01665).

## Further reactions
  N-Acetyl-L-2-amino-6-oxopimelate => N6-Acetyl-LL-2,6-diaminoheptanedioate. N6-Acetyl-LL-2,6-diaminoheptanedioate + 2-Oxoglutarate <=> N-Acetyl-L-2-amino-6-oxopimelate + L-Glutamate (R04467, EC 2.6.1.-). Catalysed by aminotransferase: AL523_09555.
  meso-2,6-Diaminoheptanedioate => UDP-N-acetylmuramoyl-L-alanyl-gamma-D-glutamyl-meso-2,6-diaminopimelate. ATP + UDP-N-acetylmuramoyl-L-alanyl-D-glutamate + meso-2,6-Diaminoheptanedioate <=> ADP + Orthophosphate + UDP-N-acetylmuramoyl-L-alanyl-gamma-D-glutamyl-meso-2,6-diaminopimelate (R02788, EC 6.3.2.13). Catalysed by UDP-N-acetylmuramoyl-L-alanyl-D-glutamate--2,6-diaminopimelate ligase: AL523_03305.
  UDP-N-acetylmuramoyl-L-alanyl-gamma-D-glutamyl-meso-2,6-diaminopimelate => UDP-N-acetylmuramoyl-L-alanyl-D-glutamyl-6-carboxy-L-lysyl-D-alanyl-D-alanine. ATP + UDP-N-acetylmuramoyl-L-alanyl-gamma-D-glutamyl-meso-2,6-diaminopimelate + D-Alanyl-D-alanine <=> ADP + Orthophosphate + UDP-N-acetylmuramoyl-L-alanyl-D-glutamyl-6-carboxy-L-lysyl-D-alanyl-D-alanine (R04617, EC 6.3.2.10). Catalysed by UDP-N-acetylmuramoyl-tripeptide--D-alanyl-D-alanine ligase: AL523_02640.
  L-Homoserine <=> L-Aspartate 4-semialdehyde. L-Homoserine + NAD+ <=> L-Aspartate 4-semialdehyde + NADH + H+ (R01773, EC 1.1.1.3). Catalysed by homoserine dehydrogenase: AL523_14940.
  L-Homoserine <=> L-Aspartate 4-semialdehyde. L-Homoserine + NADP+ <=> L-Aspartate 4-semialdehyde + NADPH + H+ (R01775, EC 1.1.1.3). Catalysed by homoserine dehydrogenase: AL523_14940.
